Glutathione metabolism in Zobellella endophytica

Class: Sulfur metabolism. Proteins placed by automatic annotation (unreviewed entries).

Member: glutathione gamma-glutamate hydrolase (EC 3.4.19.13); gamma-glutamyltransferase (EC 2.3.2.2). Genes: ggt (C7H85_04810, A0A2P7RD03)
  an S-substituted glutathione + H2O = an S-substituted L-cysteinylglycine + L-glutamate [RHEA:59468]
  glutathione + H2O = L-cysteinylglycine + L-glutamate [RHEA:28807]
  an N-terminal (5-L-glutamyl)-[peptide] + an alpha-amino acid = 5-L-glutamyl amino acid + an N-terminal L-alpha-aminoacyl-[peptide] [RHEA:23904]
